Streptomycin biosynthesis - Klebsiella michiganensis E718
KEGG pathway koe00521
Organism: Klebsiella michiganensis E718 (Prokaryotes > Bacteria > Enterobacteria > Klebsiella)
Genes are placed on KEGG's reference pathway by orthology. The organism may not use every step.
Class: Metabolism > Biosynthesis of other secondary metabolites

Streptomycin is an aminocyclitol-aminoglycoside antibiotic produced by Streptomyces griseus. Streptomycin consists of aminocyclitol (streptidine), 6-deoxyhexose (streptose), and N-methyl-L-glucosamine moieties, which are formed by independent biosynthetic pathways. All of the moieties are derived from D-glucose. The streptidine moiety is synthesized via myo-inositol, which is then oxidized at C-1 and transaminated to give scyllo-inosamine. After phosphorylation, the compound is transamidinated by arginine. The same procedure is repeated at the C-3 position. The streptose moiety is made from D-glucose via a dTDP-glucose pathway. The exact biosynthetic route for the N-methyl-L-glucosamine moiety is unknown, though the biosynthetic gene cluster have been proposed.

## dTDP-L-Rha biosynthesis, Glc-1P => dTDP-L-Rha (module M00793, complete in this genome)
(1) D-Glucose 1-phosphate => dTDP-glucose. dTTP + D-Glucose 1-phosphate <=> Diphosphate + dTDP-glucose (R02328, EC 2.7.7.24). Catalysed by glucose-1-phosphate thymidylyltransferase: A225_3880.
(2) dTDP-glucose => dTDP-4-oxo-6-deoxy-D-glucose. dTDP-glucose <=> dTDP-4-oxo-6-deoxy-D-glucose + H2O (R06513, EC 4.2.1.46). Catalysed by dTDP-glucose 4,6-dehydratase: A225_3881.
(3) dTDP-4-oxo-6-deoxy-D-glucose <=> dTDP-4-dehydro-beta-L-rhamnose (R06514, EC 5.1.3.13). Catalysed by dTDP-4-dehydrorhamnose 3,5-epimerase: A225_3878.
(4) dTDP-4-dehydro-beta-L-rhamnose => dTDP-L-rhamnose. dTDP-L-rhamnose + NADP+ <=> dTDP-4-dehydro-beta-L-rhamnose + NADPH + H+ (R02777, EC 1.1.1.133). Catalysed by dTDP-4-dehydrorhamnose reductase: A225_3879.

## Further reactions
D-Glucose 1-phosphate <=> D-Glucose 6-phosphate (R08639, EC 5.4.2.2). Catalysed by phosphoglucomutase: A225_1711.
1D-myo-Inositol 3-phosphate => myo-Inositol. 1D-myo-Inositol 3-phosphate + H2O <=> myo-Inositol + Orthophosphate (R01187, EC 3.1.3.25). Catalysed by myo-inositol-1(or 4)-monophosphatase: A225_1626, A225_4390.
myo-Inositol => 2,4,6/3,5-Pentahydroxycyclohexanone. myo-Inositol + NAD+ <=> 2,4,6/3,5-Pentahydroxycyclohexanone + NADH + H+ (R01183, EC 1.1.1.18). Catalysed by myo-inositol 2-dehydrogenase / D-chiro-inositol 1-dehydrogenase: A225_0553, A225_1478, A225_3820.
D-Glucose => D-Glucose 6-phosphate. ATP + D-Glucose <=> ADP + D-Glucose 6-phosphate (R00299, EC 2.7.1.2). Catalysed by glucokinase: A225_4250.

## Compounds on the reference map, across all species
D-Glucose; D-Glucose 6-phosphate; D-Glucose 1-phosphate; myo-Inositol; Streptomycin; dTDP-4-dehydro-beta-L-rhamnose; 2,4,6/3,5-Pentahydroxycyclohexanone; dTDP-glucose; Streptidine 6-phosphate; Streptomycin 6-phosphate; 1-Amino-1-deoxy-scyllo-inositol; Dihydrostreptomycin 6-phosphate; 1-Amino-1-deoxy-scyllo-inositol 4-phosphate; 1-Guanidino-1-deoxy-scyllo-inositol 4-phosphate; 1D-1-Guanidino-3-amino-1,3-dideoxy-scyllo-inositol; dTDP-L-rhamnose; dTDP-L-dihydrostreptose; 1D-myo-Inositol 3-phosphate; 1-Guanidino-1-deoxy-scyllo-inositol; 1D-1-Guanidino-1-deoxy-3-dehydro-scyllo-inositol; O-(1->4)-alpha-L-Dihydrostreptosyl-streptidine 6-phosphate; NDP-N-methyl-L-glucosamine; N1-Amidinostreptamine 6-phosphate; dTDP-4-oxo-6-deoxy-D-glucose

## Modules complete in this genome
dTDP-L-Rha biosynthesis, Glc-1P => dTDP-L-Rha (M00793)

## Related pathways
Polyketide sugar unit biosynthesis
